MapMan bin: DNA damage response > nucleotide excision repair (NER) > DNA repair endonuclease (XPG)
Species: Lupinus albus
Database: MapMan bin assignment (PLAZA 5.0)
Identifier: 14.6.5
Parent bin: DNA damage response > nucleotide excision repair (NER)

Genes assigned to this bin (1):
- Lalb_Chr10g0093441
